Amino acid metabolism > biosynthesis > glutamate family > histidine > phosphoribosyl-formimino-AICAR-phosphate isomerase
Hordeum vulgare, MapMan bin assignment (PLAZA 5.0)

Identifier: 4.1.1.2.4
Parent bin: Amino acid metabolism > biosynthesis > glutamate family > histidine

Genes assigned to this bin (1):
- Horvu_MOREX_1H01G390900
